Organism: Dyella jiangningensis. Proteins placed by automatic annotation (unreviewed entries).

Sub-pathway: FMN from riboflavin (ATP route)
Step 1 of 1: riboflavin kinase (EC 2.7.1.26); FAD synthase (EC 2.7.7.2). Genes: CA260_13990 (A0A328P3T0)
  riboflavin + ATP = FMN + ADP + H(+) [RHEA:14357]
  FMN + ATP + H(+) = FAD + diphosphate [RHEA:17237]

Pathway: FMN biosynthesis (cofactor biosynthesis) in Dyella jiangningensis.
